A KEGG organism pathway
Organism: Advenella mimigardefordensis (Prokaryotes > Bacteria > Betaproteobacteria > Advenella)
Projected from a reference pathway through KEGG orthologs, so not all of it need apply to this organism.

Reaction sequence 1
(1) Sedoheptulose 7-phosphate <=> D-glycero-beta-D-manno-Heptose 7-phosphate (R05645, EC 5.3.1.28). Catalysed by D-sedoheptulose 7-phosphate isomerase: gmhA (MIM_c05480).
(2) D-glycero-beta-D-manno-Heptose 7-phosphate => D-glycero-beta-D-manno-Heptose 1,7-bisphosphate. ATP + D-glycero-beta-D-manno-Heptose 7-phosphate <=> ADP + D-glycero-beta-D-manno-Heptose 1,7-bisphosphate (R05646, EC 2.7.1.167). Catalysed by D-glycero-beta-D-manno-heptose-7-phosphate kinase: hldE (MIM_c22750).
(3) D-glycero-beta-D-manno-Heptose 1,7-bisphosphate => D-glycero-beta-D-manno-Heptose 1-phosphate. D-glycero-beta-D-manno-Heptose 1,7-bisphosphate + H2O <=> D-glycero-beta-D-manno-Heptose 1-phosphate + Orthophosphate (R05647, EC 3.1.3.82). Catalysed by D-glycero-D-manno-heptose 1,7-bisphosphate phosphatase: MIM_c26620.
(4) D-glycero-beta-D-manno-Heptose 1-phosphate => ADP-D-glycero-beta-D-manno-heptose. ATP + D-glycero-beta-D-manno-Heptose 1-phosphate <=> Diphosphate + ADP-D-glycero-beta-D-manno-heptose (R05644, EC 2.7.7.70). Catalysed by D-glycero-beta-D-manno-heptose 1-phosphate adenylyltransferase: MIM_c05770.
(5) ADP-D-glycero-beta-D-manno-heptose <=> ADP-L-glycero-beta-D-manno-heptose (R05176, EC 5.1.3.20). Catalysed by ADP-L-glycero-D-manno-heptose 6-epimerase: hldD (MIM_c22740).

Reaction sequence 2
(1) D-Ribulose 5-phosphate <=> D-Arabinose 5-phosphate. D-Arabinose 5-phosphate <=> D-Ribulose 5-phosphate (R01530, EC 5.3.1.13). Catalysed by arabinose-5-phosphate isomerase: kdsD (MIM_c05590).
(2) D-Arabinose 5-phosphate => 3-Deoxy-D-manno-octulosonate 8-phosphate. 3-Deoxy-D-manno-octulosonate 8-phosphate + Orthophosphate <=> Phosphoenolpyruvate + D-Arabinose 5-phosphate + H2O (R03254, EC 2.5.1.55). Catalysed by 2-dehydro-3-deoxyphosphooctonate aldolase (KDO 8-P synthase): kdsA (MIM_c14560).
(3) 3-Deoxy-D-manno-octulosonate 8-phosphate => 3-Deoxy-D-manno-octulosonate. 3-Deoxy-D-manno-octulosonate 8-phosphate + H2O <=> 3-Deoxy-D-manno-octulosonate + Orthophosphate (R03350, EC 3.1.3.45). Catalysed by 3-deoxy-D-manno-octulosonate 8-phosphate phosphatase (KDO 8-P phosphatase): MIM_c05580.
(4) 3-Deoxy-D-manno-octulosonate => CMP-3-deoxy-D-manno-octulosonate. CTP + 3-Deoxy-D-manno-octulosonate <=> Diphosphate + CMP-3-deoxy-D-manno-octulosonate (R03351, EC 2.7.7.38). Catalysed by 3-deoxy-manno-octulosonate cytidylyltransferase (CMP-KDO synthetase): kdsB (MIM_c15810).

Reaction sequence 3
(1) UDP-N-acetyl-alpha-D-glucosamine => UDP-N-acetyl-2-amino-2-deoxy-D-glucuronate. UDP-N-acetyl-alpha-D-glucosamine + 2 NAD+ + H2O <=> UDP-N-acetyl-2-amino-2-deoxy-D-glucuronate + 2 NADH + 2 H+ (R00421, EC 1.1.1.136). Catalysed by UDP-N-acetyl-D-glucosamine/UDP-N-acetyl-D-galactosamine dehydrogenase: MIM_c32580.
(2) UDP-N-acetyl-2-amino-2-deoxy-D-glucuronate <=> UDP-N-acetyl-D-galactosaminuronic acid (R08706, EC 5.1.3.45). Catalysed by UDP-N-acetylglucosamine/UDP-N-acetyl-alpha-D-glucosaminouronate 4-epimerase: MIM_c32570.
(3) From the substrate of step 1: UDP-N-acetyl-alpha-D-glucosamine <=> UDP-N-acetyl-D-galactosamine (R00418, EC 5.1.3.7). Catalysed by UDP-N-acetylglucosamine/UDP-N-acetyl-alpha-D-glucosaminouronate 4-epimerase: MIM_c32570.
(4) UDP-N-acetyl-D-galactosamine => UDP-N-acetyl-D-galactosaminuronic acid. UDP-N-acetyl-D-galactosamine + 2 NAD+ + H2O <=> UDP-N-acetyl-D-galactosaminuronic acid + 2 NADH + 2 H+ (R06894, EC 1.1.1.-). Catalysed by UDP-N-acetyl-D-glucosamine/UDP-N-acetyl-D-galactosamine dehydrogenase: MIM_c32580.

Reaction sequence 4
(1) GDP-mannose => GDP-4-dehydro-6-deoxy-D-mannose. GDP-mannose <=> GDP-4-dehydro-6-deoxy-D-mannose + H2O (R00888, EC 4.2.1.47). Catalysed by GDPmannose 4,6-dehydratase: gmd (MIM_c06850).
(2) GDP-4-dehydro-6-deoxy-D-mannose => GDP-6-deoxy-D-talose. GDP-6-deoxy-D-talose + NAD+ <=> GDP-4-dehydro-6-deoxy-D-mannose + NADH + H+ (R03396, EC 1.1.1.135). Catalysed by GDP-6-deoxy-D-talose 4-dehydrogenase: MIM_c06860. Alternatively: GDP-6-deoxy-D-talose + NADP+ <=> GDP-4-dehydro-6-deoxy-D-mannose + NADPH + H+ (R03398, EC 1.1.1.135). Catalysed by GDP-6-deoxy-D-talose 4-dehydrogenase: MIM_c06860.

Reaction sequence 5
(1) UDP-N-acetyl-alpha-D-glucosamine <=> UDP-N-acetyl-D-mannosamine (R00420, EC 5.1.3.14). Catalysed by UDP-N-acetylglucosamine 2-epimerase (non-hydrolysing): wecB (MIM_c37800).
(2) UDP-N-acetyl-D-mannosamine => UDP-N-acetyl-D-mannosaminouronate. UDP-N-acetyl-D-mannosamine + 2 NAD+ + H2O <=> UDP-N-acetyl-D-mannosaminouronate + 2 NADH + 2 H+ (R03317, EC 1.1.1.336). Catalysed by UDP-N-acetyl-D-mannosaminuronic acid dehydrogenase: wecC (MIM_c37790).

Reaction sequence 6 (genes listed for only part of it)
(1) D-Glucose 1-phosphate => dTDP-glucose. Reaction R02328. No gene is listed for this step.
(2) dTDP-glucose => dTDP-4-oxo-6-deoxy-D-glucose. dTDP-glucose <=> dTDP-4-oxo-6-deoxy-D-glucose + H2O (R06513, EC 4.2.1.46). Catalysed by dTDP-glucose 4,6-dehydratase: MIM_c38820.
(3) dTDP-4-oxo-6-deoxy-D-glucose <=> dTDP-4-dehydro-beta-L-rhamnose (R06514, EC 5.1.3.13). Catalysed by dTDP-4-dehydrorhamnose 3,5-epimerase: MIM_c38810.
(4) dTDP-4-dehydro-beta-L-rhamnose => dTDP-L-rhamnose. dTDP-L-rhamnose + NADP+ <=> dTDP-4-dehydro-beta-L-rhamnose + NADPH + H+ (R02777, EC 1.1.1.133). Catalysed by dTDP-4-dehydrorhamnose reductase: rmlD (MIM_c22930).

Reaction sequence 7 (genes listed for only part of it)
(1) Sedoheptulose 7-phosphate <=> D-glycero-alpha-D-manno-Heptose 7-phosphate (R09769, EC 5.3.1.28). Catalysed by D-sedoheptulose 7-phosphate isomerase: gmhA.
(2) D-glycero-alpha-D-manno-Heptose 7-phosphate => D-glycero-alpha-D-manno-Heptose 1,7-bisphosphate. Reaction R09770. No gene is listed for this step.
(3) D-glycero-alpha-D-manno-Heptose 1,7-bisphosphate => D-glycero-alpha-D-manno-Heptose 1-phosphate. D-glycero-alpha-D-manno-Heptose 1,7-bisphosphate + H2O <=> D-glycero-alpha-D-manno-Heptose 1-phosphate + Orthophosphate (R09771, EC 3.1.3.83). Catalysed by D-glycero-D-manno-heptose 1,7-bisphosphate phosphatase: MIM_c26620.
(4) D-glycero-alpha-D-manno-Heptose 1-phosphate => GDP-D-glycero-alpha-D-manno-heptose. Reaction R09772. No gene is listed for this step.

Further reactions
* CDP-4-dehydro-6-deoxy-D-glucose => CDP-4-dehydro-3,6-dideoxy-D-glucose. CDP-4-dehydro-3,6-dideoxy-D-glucose + NAD+ + H2O <=> CDP-4-dehydro-6-deoxy-D-glucose + NADH + H+ (R03391, EC 1.17.1.1). Catalysed by CDP-4-dehydro-6-deoxyglucose reductase, E3: ascD (MIM_c18440), MIM_c33480.
* CDP-4-dehydro-6-deoxy-D-glucose => CDP-4-dehydro-3,6-dideoxy-D-glucose. CDP-4-dehydro-3,6-dideoxy-D-glucose + NADP+ + H2O <=> CDP-4-dehydro-6-deoxy-D-glucose + NADPH + H+ (R03392, EC 1.17.1.1). Catalysed by CDP-4-dehydro-6-deoxyglucose reductase, E3: ascD, MIM_c33480.
* D-Mannose 1-phosphate <=> GDP-mannose. GTP + D-Mannose 1-phosphate <=> Diphosphate + GDP-mannose (R00885, EC 2.7.7.13). Catalysed by mannose-1-phosphate guanylyltransferase / mannose-6-phosphate isomerase: manC (MIM_c06840).
* D-Glucose 1-phosphate <=> UDP-glucose. UTP + D-Glucose 1-phosphate <=> Diphosphate + UDP-glucose (R00289, EC 2.7.7.9). Catalysed by UTP--glucose-1-phosphate uridylyltransferase: MIM_c38800.
* N-Acetyl-alpha-D-glucosamine 1-phosphate => UDP-N-acetyl-alpha-D-glucosamine. UTP + N-Acetyl-alpha-D-glucosamine 1-phosphate <=> Diphosphate + UDP-N-acetyl-alpha-D-glucosamine (R00416, EC 2.7.7.23). Catalysed by bifunctional UDP-N-acetylglucosamine pyrophosphorylase / glucosamine-1-phosphate N-acetyltransferase: glmU (MIM_c04500).

The pathway described above: O-Antigen nucleotide sugar biosynthesis - Advenella mimigardefordensis
KEGG pathway amim00541
Class: Metabolism > Glycan biosynthesis and metabolism

Modules complete in this genome
* CMP-KDO biosynthesis, ribulose-5P => CMP-KDO (M00063)
* ADP-LDmanHep biosynthesis, sedoheptulose-7P => ADP-LDmanHep (M00064)
* UDP-GalNAcA biosynthesis, UDP-GlcNAc => UDP-GalNAcA (M01036)
* UDP-ManNAcA biosynthesis, UDP-GlcNAc => UDP-ManNAcA (M01014)
* GDP-6-deoxy-Tal biosynthesis, GDP-Man => GDP-6-deoxy-Tal (M01019)
